Organism: Flavobacterium cyanobacteriorum. Proteins placed by automatic annotation (unreviewed entries).

Sub-pathway: 7,8-dihydrofolate from 2-amino-4-hydroxy-6-hydroxymethyl-7,8-dihydropteridine diphosphate and 4-aminobenzoate
Step 1 of 2: dihydropteroate synthase (EC 2.5.1.15). Genes: folP (CHU92_13365, A0A255YV50)
  (7,8-dihydropterin-6-yl)methyl diphosphate + 4-aminobenzoate = 7,8-dihydropteroate + diphosphate [RHEA:19949]

Sub-pathway: 5,6,7,8-tetrahydrofolate from 7,8-dihydrofolate
Step 1 of 1: dihydrofolate reductase (EC 1.5.1.3). Genes: CHU92_05400 (A0A255ZBU1)
  (6S)-5,6,7,8-tetrahydrofolate + NADP(+) = 7,8-dihydrofolate + NADPH + H(+) [RHEA:15009]

Not placed at a step:
Other members. Genes: folK (CHU92_08305, A0A255ZA22)

Pathway: tetrahydrofolate biosynthesis (cofactor biosynthesis) in Flavobacterium cyanobacteriorum.
